Organism: Quercus lobata
Source: MapMan bin assignment (PLAZA 5.0)

Genes assigned to this bin (22):
QL05p050415, QL08p001897, QL02p013501, LOC115974582, LOC115971828, LOC115994929, QL10p030265, LOC115992871, QL07p012105, LOC115992755, LOC115991583, QL03p066082, LOC115964616, APP1, QL06p015015, LOC115980120, QL04p010232, QL02p037216, QL11p029632, LOC115956882, QL93p1902_0605, LOC115958033

MapMan bin: Enzyme classification > EC_3 hydrolases > EC_3.4 hydrolase acting on peptide bond (peptidase)
Identifier: 50.3.4
Parent bin: Enzyme classification > EC_3 hydrolases
